Taurine and hypotaurine metabolism - Luteolibacter luteus
KEGG pathway luo00430
Organism: Luteolibacter luteus (Prokaryotes > Bacteria > Verrucomicrobiota > Luteolibacter)
Derived from the reference map by orthology, which does not show that the pathway is active here.
Class: Metabolism > Metabolism of other amino acids

Phosphate acetyltransferase-acetate kinase pathway, acetyl-CoA => acetate (module M00579, complete in this genome)
Step 1: Acetyl-CoA <=> Acetyl phosphate. Acetyl-CoA + Orthophosphate <=> CoA + Acetyl phosphate (R00230, EC 2.3.1.8). Catalysed by phosphate acetyltransferase: HHL09_19160.
Step 2: Acetyl phosphate <=> Acetate. ATP + Acetate <=> ADP + Acetyl phosphate (R00315, EC 2.7.2.1). Catalysed by acetate kinase: HHL09_07810.

Further reactions
- L-Alanine <=> Pyruvate. L-Alanine + NAD+ + H2O <=> Pyruvate + Ammonia + NADH + H+ (R00396, EC 1.4.1.1). Catalysed by alanine dehydrogenase: ald (HHL09_22935).

Modules complete in this genome
- Phosphate acetyltransferase-acetate kinase pathway, acetyl-CoA => acetate (M00579)
